Organism: Sphingomonas psychrotolerans. Proteins placed by automatic annotation (unreviewed entries).

Sub-pathway: glutathione from L-cysteine and L-glutamate
Step 2 of 2: glutathione synthase (EC 6.3.2.3). Genes: gshB (CVN68_10885, A0A2K8MIN8)
  gamma-L-glutamyl-L-cysteine + glycine + ATP = glutathione + ADP + phosphate + H(+) [RHEA:13557]

Pathway: glutathione biosynthesis (sulfur metabolism) in Sphingomonas psychrotolerans.
